Organism: Weissella oryzae SG25. Proteins placed by automatic annotation (unreviewed entries).

Sub-pathway: isopentenyl diphosphate from 1-deoxy-D-xylulose 5-phosphate
Step 3 of 6: 4-(cytidine 5'-diphospho)-2-C-methyl-D-erythritol kinase (EC 2.7.1.148). Genes: ispE (WOSG25_060080, A0A069CSV6)
  4-CDP-2-C-methyl-D-erythritol + ATP = 4-CDP-2-C-methyl-D-erythritol 2-phosphate + ADP + H(+) [RHEA:18437]

Pathway: isopentenyl diphosphate biosynthesis via DXP pathway (isoprenoid biosynthesis) in Weissella oryzae SG25.
